Organism: Marinifilum flexuosum. Proteins placed by automatic annotation (unreviewed entries).

Other members. Genes: BXY64_1229 (A0A419X8Z0)

Pathway: malonyl-CoA biosynthesis (lipid metabolism) in Marinifilum flexuosum.
